# Katnbl1
Organism: Mus musculus (translated from human by orthology)
Identifier: Q9CWJ3
Protein name: KATNB1-like protein 1

Regulation collected from pathway and interaction resources:
1. Binding partners, no direction known: Ca12 [HPRD, SPIKE; PMID 16169070, 17145710]; Hap1 [HPRD, SPIKE; PMID 16169070, 17145710]; Kat7 [HPRD, SPIKE; PMID 16169070, 17145710]; Katna1 [HINT, IntAct; PMID 26496610, 26929214, 33961781]; Katnal1 [HINT, HuRI, IntAct; PMID 26929214, 33961781, 25416956, 31515488, 32296183]; Mfap1a [HuRI, IntAct; PMID 25416956, 30886144, 32296183]